L-lysine degradation via saccharopine pathway in Aspergillus transmontanensis

Class: Amino-acid degradation. Proteins placed by automatic annotation (unreviewed entries).

Other members. Genes: BDV41DRAFT_515722 (A0A5N6VIQ1), BDV41DRAFT_591801 (A0A5N6VK09)
